AGORA2 Acinetobacter baumannii AB31: Vitamin B2 metabolism
Organism: Acinetobacter baumannii AB31
12 reactions and 11 genes.

- D-ribulose 5-phosphate(2-) → 3,4-dihydroxy-2-butanone 4-phosphate + Formate + H+ in the cytosol. 3,4-Dihydroxy-2-butanone-4-phosphate synthase (EC 4.1.99.12), encoded by (Acinetobacter_baumannii_AB31__.RAST.CDS.3201 or Acinetobacter_baumannii_AB31__.RAST.CDS.3473) and (Acinetobacter_baumannii_AB31__.RAST.CDS.3473 or Acinetobacter_baumannii_AB31__.RAST.CDS.1051). MetaNetX MNXR26412.
- 4-(1-D-Ribitylamino)-5-aminouracil + 3,4-dihydroxy-2-butanone 4-phosphate → 6,7-Dimethyl-8-(1-D-ribityl)lumazine + 2 H2O + phosphate in the cytosol. riboflavin synthase (EC 2.5.1.9), encoded by Acinetobacter_baumannii_AB31__.RAST.CDS.3474. MetaNetX MNXR82301.
- 2 6,7-Dimethyl-8-(1-D-ribityl)lumazine → 4-(1-D-Ribitylamino)-5-aminouracil + Riboflavin in the cytosol. riboflavin synthase (EC 2.5.1.9), encoded by Acinetobacter_baumannii_AB31__.RAST.CDS.3062. MetaNetX MNXR84099.
- ATP + Riboflavin → ADP + FMN + H+ in the cytosol. Riboflavin Kinase (EC 2.7.1.26), encoded by Acinetobacter_baumannii_AB31__.RAST.CDS.2559 and Acinetobacter_baumannii_AB31__.RAST.CDS.2559. KEGG R00549; MetaNetX MNXR103429.
- ATP + FMN + H+ → FAD + Diphosphate in the cytosol. FMN Adenylyltransferase (EC 2.7.7.2), encoded by Acinetobacter_baumannii_AB31__.RAST.CDS.2559 and Acinetobacter_baumannii_AB31__.RAST.CDS.2559. Rhea 17240; KEGG R00161; MetaNetX MNXR95501.
- FMN + H+ + NADH → Reduced FMN + NAD+ in the cytosol. FMN reductase (EC 1.5.1.29), encoded by Acinetobacter_baumannii_AB31__.RAST.CDS.3388. MetaNetX MNXR69003.
- GTP + 3 H2O → 2,5-Diamino-6-hydroxy-4-(5-phosphoribosylamino)-pyrimidine + Formate + 2 H+ + Diphosphate in the cytosol. GTP cyclohydrolase II (EC 3.5.4.25), encoded by Acinetobacter_baumannii_AB31__.RAST.CDS.3473 or Acinetobacter_baumannii_AB31__.RAST.CDS.3201. MetaNetX MNXR2835.
- 2,5-Diamino-6-hydroxy-4-(5-phosphoribosylamino)-pyrimidine + H2O + H+ → 5-Amino-6-(5-phosphoribosylamino)uracil + Ammonium in the cytosol. diaminohydroxyphosphoribosylaminopyrimidine deaminase (EC 3.5.4.26), encoded by Acinetobacter_baumannii_AB31__.RAST.CDS.3060 and Acinetobacter_baumannii_AB31__.RAST.CDS.3060. MetaNetX MNXR82287.
- 5-Amino-6-(5-phosphoribosylamino)uracil + H+ + NADPH → 5-Amino-6-(5-phosphoribitylamino)uracil + NADP+ in the cytosol. 5-amino-6-(5-phosphoribosylamino)uracil reductase (EC 1.1.1.193), encoded by Acinetobacter_baumannii_AB31__.RAST.CDS.3060. MetaNetX MNXR745.
- 5-Amino-6-(5-phosphoribitylamino)uracil + H2O → 4-(1-D-Ribitylamino)-5-aminouracil + phosphate in the cytosol. pyrimidine phosphatase (EC 3.1.3.-), no gene assigned. MetaNetX MNXR4352.
- ATP + GTP → AMP + Guanosine 3-diphosphate 5-triphosphate + H+ in the cytosol. GTP diphosphokinase (EC 2.7.6.5), encoded by Acinetobacter_baumannii_AB31__.RAST.CDS.2982 or Acinetobacter_baumannii_AB31__.RAST.CDS.3267. MetaNetX MNXR69192.
- H2O + NMN → phosphate + N-Ribosylnicotinamide in the cytosol. 5-Nucleotidase (dTMP) (EC 3.1.3.35, 3.1.3.5, 3.1.3.89), encoded by Acinetobacter_baumannii_AB31__.RAST.CDS.2153. MetaNetX MNXR15016.

Genes: Acinetobacter_baumannii_AB31__.RAST.CDS.3060, Acinetobacter_baumannii_AB31__.RAST.CDS.3201, Acinetobacter_baumannii_AB31__.RAST.CDS.3473, Acinetobacter_baumannii_AB31__.RAST.CDS.1051, Acinetobacter_baumannii_AB31__.RAST.CDS.2559, Acinetobacter_baumannii_AB31__.RAST.CDS.3388, Acinetobacter_baumannii_AB31__.RAST.CDS.2982, Acinetobacter_baumannii_AB31__.RAST.CDS.3267, Acinetobacter_baumannii_AB31__.RAST.CDS.2153, Acinetobacter_baumannii_AB31__.RAST.CDS.3474, Acinetobacter_baumannii_AB31__.RAST.CDS.3062